Tetrahydrofolate interconversion in Clostridium luticellarii

Class: One-carbon metabolism. Proteins placed by automatic annotation (unreviewed entries).

Member: methylenetetrahydrofolate reductase (NADH) (EC 1.5.1.54); methylenetetrahydrofolate reductase [NAD(P)H] (EC 1.5.1.20). Genes: metF (CLLU_07250, A0A2T0BQU6), yitJ (CLLU_01520, A0A2T0BSV8)
  (6S)-5-methyl-5,6,7,8-tetrahydrofolate + NAD(+) = (6R)-5,10-methylene-5,6,7,8-tetrahydrofolate + NADH + H(+) [RHEA:19821]
Member: formate--tetrahydrofolate ligase (EC 6.3.4.3). Genes: fhs (CLLU_01560, A0A2T0BT32)
  (6S)-5,6,7,8-tetrahydrofolate + formate + ATP = (6R)-10-formyltetrahydrofolate + ADP + phosphate [RHEA:20221]
Member: methenyltetrahydrofolate cyclohydrolase (EC 3.5.4.9); methylenetetrahydrofolate dehydrogenase (NADP(+)) (EC 1.5.1.5). Genes: folD (CLLU_01540, A0A2T0BSX6)
  (6R)-5,10-methenyltetrahydrofolate + H2O = (6R)-10-formyltetrahydrofolate + H(+) [RHEA:23700]
  (6R)-5,10-methylene-5,6,7,8-tetrahydrofolate + NADP(+) = (6R)-5,10-methenyltetrahydrofolate + NADPH [RHEA:22812]
